# Lipid metabolism > lipid trafficking > endoplasmic reticulum-plasma membrane lipid transfer > lipid transfer protein (ORP3a)

Organism: Tarenaya hassleriana
Source: MapMan bin assignment (PLAZA 5.0)

Genes assigned to this bin (4):
THA.LOC104799441, THA.LOC104810773, THA.LOC104816253, THA.LOC104823264

Identifier: 5.8.1.1
Parent bin: Lipid metabolism > lipid trafficking > endoplasmic reticulum-plasma membrane lipid transfer
